Lipoate biosynthesis in Loigolactobacillus backii TMW 1.1989

Genome GCF_001663675.1 (Bacilli); 1 of 3 orthologous groups present.

- LplA, Lipoate-protein ligase A (COG0095; EC 6.3.1.20): AYR53_RS02660 (WP_068225977.1, 337 aa)
Not found in this genome: LipA (COG0320), LipB (COG0321)
